Sphingolipid metabolism

Organism: Saccharum spontaneum
Source: Plant Reactome R-SSP-1119325; GO: sphingolipid metabolic process (GO:0006665)

Inferred computationally, by protein orthology, from the curated rice pathway; names of forms and residue numbers follow that pathway's proteins.

Part of: Fatty acid and lipid metabolism

Steps, following the curated links (steps without a link are placed after those that make their inputs):

Reaction 1: Formation of SPAP
SPA [endoplasmic reticulum membrane] + ATP [cytosol] → ADP [cytosol] + SPAP [cytosol]
Catalyst: Homologues of SphK [cytosol], sphingosine kinase activity (EC 2.7.1.91)
Where:
  SPA = sphinganine
  SPAP = sphinganine 1-phosphate(1-)
  Homologues of SphK = any of Sspon.03G0005360-2B, Sspon.03G0005360-1A
Leads to: step 2

Reaction 2: Formation of phosphoethanolamine
SPAP → HXAL + PETA
Compartment: cytosol
Catalyst: Homologues of SGPL1 [endoplasmic reticulum membrane], sphinganine-1-phosphate aldolase activity (EC 4.1.2.27)
Where:
  HXAL = hexadecanal
  PETA = O-phosphoethanolamine
  Homologues of SGPL1 = any of Sspon.03G0004810-1A, Sspon.03G0035230-2C

Reaction 3: Formation of dihydroceramide
SPA [endoplasmic reticulum membrane] + LCFA-CoA [cytosol] → DHCE [endoplasmic reticulum membrane] + CoA-SH [cytosol]
Catalyst: SAT [endoplasmic reticulum membrane], sphingosine N-acyltransferase activity (EC 2.3.1.24)
Where:
  LCFA-CoA = long-chain fatty acyl-CoA
  DHCE = dihydroceramide
  CoA-SH = coenzyme A(4-)
  SAT = any of Homologues of SAT, Sspon.04G0035570-1D
  Homologues of SAT = any of Sspon.04G0009600-3C, Sspon.04G0009600-2B
Leads to: step 6, step 5, step 4

Reaction 4: Formation of ceramide 1-phosphate
CERA [endoplasmic reticulum membrane] + ATP [cytosol] → ADP [cytosol] + C1P [endoplasmic reticulum membrane]
Catalyst: Sspon.04G0006950-3D [cytosol], ceramide kinase activity (EC 2.7.1.138)
Where:
  CERA = N-acylsphingoid
  C1P = N-acylsphingosine 1-phosphate

Reaction 5: Formation of phytoceramide
O2 [cytosol] + DHCE [endoplasmic reticulum membrane] + NADPH [cytosol] → phytoceramide [endoplasmic reticulum membrane] + H2O + NADP+ [cytosol]
Catalyst: FAH [endoplasmic reticulum membrane], fatty acid 2-hydroxylase activity
Where:
  FAH = any of Sspon.06G0015350-1T, Homologues of FAH
  Homologues of FAH = any of Sspon.08G0011220-1P, Sspon.04G0000030-2C, Sspon.08G0011220-2P

Reaction 6: Formation of CERA
DHCE [endoplasmic reticulum membrane] + O2 [cytosol] + NADPH [cytosol] → CERA [endoplasmic reticulum membrane] + H2O + NADP+ [cytosol]
Catalyst: Homologues of DES [endoplasmic reticulum membrane], sphingolipid delta-4 desaturase activity (EC 1.14.19.17)
Where:
  Homologues of DES = any of Sspon.05G0006490-4D, Sspon.05G0037750-1D, Sspon.05G0006490-2B

Reaction 7: Formation of 3-ketosphinganine
L-Ser [cytosol] + PALM-CoA [cytosol] → 3-ketosphinganine [endoplasmic reticulum membrane] + CO2 [cytosol] + CoA-SH [cytosol]
Catalyst: SPT [endoplasmic reticulum membrane], serine C-palmitoyltransferase activity (EC 2.3.1.50)
Where:
  L-Ser = L-serine zwitterion
  PALM-CoA = palmitoyl-CoA(4-)
  3-ketosphinganine = 3-dehydrosphinganine
  SPT = any of Sspon.06G0025180-1B, Homologues of SPT
  Homologues of SPT = any of Sspon.03G0027670-2C, Sspon.03G0027670-1B

Genes (18): Sspon.03G0004810-1A, Sspon.03G0005360-1A, Sspon.03G0005360-2B, Sspon.03G0027670-1B, Sspon.03G0027670-2C, Sspon.03G0035230-2C, Sspon.04G0000030-2C, Sspon.04G0006950-3D, Sspon.04G0009600-2B, Sspon.04G0009600-3C, Sspon.04G0035570-1D, Sspon.05G0006490-2B, Sspon.05G0006490-4D, Sspon.05G0037750-1D, Sspon.06G0015350-1T, Sspon.06G0025180-1B, Sspon.08G0011220-1P, Sspon.08G0011220-2P